# Slc39a9
Organism: Rattus norvegicus (translated from human by orthology)
Identifier: A0A0G2KAR8

Regulation collected from pathway and interaction resources:
1. A0A0G2JSI8 regulates transcription of Slc39a9 [HTRIdb; PMID 20610535]